# KEGG_LYSOCARDIOLIPIN_AND_LYSOPHOSPHOLIPID_ACYLTRANSFERASE

Organism: Populus trichocarpa
Source: PlantGSEA

lysocardiolipin and lysophospholipid acyltransferase

Genes (2):
- Potri.009G112300
- Potri.002G133100
